Organism: Porphyromonas levii. Proteins placed by automatic annotation (unreviewed entries).

Sub-pathway: thiamine phosphate from 4-amino-2-methyl-5-diphosphomethylpyrimidine and 4-methyl-5-(2-phosphoethyl)-thiazole
Step 1 of 1: thiamine phosphate synthase (EC 2.5.1.3). Genes: thiE (E4P47_08915, A0A4Y8WM64)
  2-[(2R,5Z)-2-carboxy-4-methylthiazol-5(2H)-ylidene]ethyl phosphate + 4-amino-2-methyl-5-(diphosphooxymethyl)pyrimidine + 2 H(+) = thiamine phosphate + CO2 + diphosphate [RHEA:47844]
  2-(2-carboxy-4-methylthiazol-5-yl)ethyl phosphate + 4-amino-2-methyl-5-(diphosphooxymethyl)pyrimidine + 2 H(+) = thiamine phosphate + CO2 + diphosphate [RHEA:47848]
  4-methyl-5-(2-phosphooxyethyl)-thiazole + 4-amino-2-methyl-5-(diphosphooxymethyl)pyrimidine + H(+) = thiamine phosphate + diphosphate [RHEA:22328]

Sub-pathway: thiamine diphosphate from thiamine phosphate
Step 1 of 1: thiamine-phosphate kinase (EC 2.7.4.16). Genes: thiL (E4P47_07140, A0A4Y8WNW5)
  thiamine phosphate + ATP = thiamine diphosphate + ADP [RHEA:15913]

Not placed at a step:
Member: phosphomethylpyrimidine synthase (EC 4.1.99.17). Genes: thiC (E4P47_08910, A0A4Y8WP71)
  5-amino-1-(5-phospho-beta-D-ribosyl)imidazole + S-adenosyl-L-methionine = 4-amino-2-methyl-5-(phosphooxymethyl)pyrimidine + CO + 5'-deoxyadenosine + formate + L-methionine + 3 H(+) [RHEA:24840]
Member: sulfide-dependent adenosine diphosphate thiazole synthase (EC 2.4.2.59). Genes: thi4 (E4P47_05910, A0A4Y8WPL1)
  hydrogen sulfide + glycine + NAD(+) = ADP-5-ethyl-4-methylthiazole-2-carboxylate + nicotinamide + 3 H2O + H(+) [RHEA:55704]

Pathway: thiamine diphosphate biosynthesis (cofactor biosynthesis) in Porphyromonas levii.
